Dimethylallyl diphosphate biosynthesis in Segatella copri

Class: Isoprenoid biosynthesis. Proteins placed by automatic annotation (unreviewed entries).

Sub-pathway: dimethylallyl diphosphate from (2E)-4-hydroxy-3-methylbutenyl diphosphate
Step 1 of 1: 4-hydroxy-3-methylbut-2-enyl diphosphate reductase (EC 1.17.7.4). Genes: ispH (F7D20_04710, A0A6A7WA98)
  dimethylallyl diphosphate + 2 oxidized [2Fe-2S]-[ferredoxin] + H2O = (2E)-4-hydroxy-3-methylbut-2-enyl diphosphate + 2 reduced [2Fe-2S]-[ferredoxin] + 2 H(+) [RHEA:24825]
  isopentenyl diphosphate + 2 oxidized [2Fe-2S]-[ferredoxin] + H2O = (2E)-4-hydroxy-3-methylbut-2-enyl diphosphate + 2 reduced [2Fe-2S]-[ferredoxin] + 2 H(+) [RHEA:24488]
